# Mismatch repair - Shewanella aegiceratis
KEGG pathway saeg03430
Organism: Shewanella aegiceratis (Prokaryotes > Bacteria > other Gammaproteobacteria > Shewanella)
Derived from the reference map by orthology, which does not show that the pathway is active here.
Class: Genetic Information Processing > Replication and repair

Genes
* mutS (K0H80_06060): DNA mismatch repair protein MutS [K03555]
* mutL (K0H80_02870): DNA mismatch repair endonuclease MutL [K03572]
* mutH (K0H80_05160): DNA mismatch repair endonuclease MutH [K03573]
* uvrD (K0H80_17275): DNA helicase II [K03657; EC 5.6.2.4]
* sbcB (K0H80_08205): exodeoxyribonuclease I [K01141; EC 3.1.11.1]
* xseA (K0H80_06440): exodeoxyribonuclease VII large subunit [K03601; EC 3.1.11.6]
* xseB (K0H80_14130): exodeoxyribonuclease VII small subunit [K03602; EC 3.1.11.6]
* recJ (K0H80_03925): single-stranded-DNA-specific exonuclease RecJ [K07462; EC 3.1.-.-]
* K0H80_02695: single-stranded DNA-binding protein [K03111]
* dnaE (K0H80_13385): DNA polymerase III subunit alpha [K02337; EC 2.7.7.7]
* dnaN (K0H80_00010): DNA polymerase III subunit beta [K02338; EC 2.7.7.7]
* dnaX (K0H80_11395): DNA polymerase III subunit gamma/tau [K02343; EC 2.7.7.7]
* holA (K0H80_15000): DNA polymerase III subunit delta [K02340; EC 2.7.7.7]
* holB (K0H80_08050): DNA polymerase III subunit delta' [K02341; EC 2.7.7.7]
* K0H80_00240: 3'-5' exonuclease [K02342; EC 2.7.7.7]
* K0H80_09510: 3'-5' exonuclease [K02342; EC 2.7.7.7]
* dnaQ (K0H80_10765): DNA polymerase III subunit epsilon [K02342; EC 2.7.7.7]
* K0H80_12100: 3'-5' exonuclease [K02342; EC 2.7.7.7]
* K0H80_04675: DNA polymerase III subunit chi [K02339; EC 2.7.7.7]
* ligA (K0H80_12145): NAD-dependent DNA ligase LigA [K01972; EC 6.5.1.2]
* K0H80_01135: Dam family site-specific DNA-(adenine-N6)-methyltransferase [K06223; EC 2.1.1.72]
